Coenzyme A biosynthesis in Brenneria goodwinii

Class: Cofactor biosynthesis. Proteins placed by automatic annotation (unreviewed entries).

Sub-pathway: CoA from (R)-pantothenate
Step 1 of 5: pantothenate kinase (EC 2.7.1.33). Genes: coaA (BN1221_01273, A0A0G4JSC9)
  (R)-pantothenate + ATP = (R)-4'-phosphopantothenate + ADP + H(+) [RHEA:16373]
Step 3 of 5: phosphopantothenoylcysteine decarboxylase (EC 4.1.1.36); phosphopantothenate--cysteine ligase (CTP) (EC 6.3.2.5). Genes: coaBC (BN1221_01787c, A0A0G4JTS4)
  N-[(R)-4-phosphopantothenoyl]-L-cysteine + H(+) = (R)-4'-phosphopantetheine + CO2 [RHEA:16793]
  (R)-4'-phosphopantothenate + L-cysteine + CTP = N-[(R)-4-phosphopantothenoyl]-L-cysteine + CMP + diphosphate + H(+) [RHEA:19397]
Step 4 of 5: pantetheine-phosphate adenylyltransferase (EC 2.7.7.3). Genes: coaD (BN1221_01796c, A0A0G4JU02)
  (R)-4'-phosphopantetheine + ATP + H(+) = 3'-dephospho-CoA + diphosphate [RHEA:19801]
Step 5 of 5: dephospho-CoA kinase (EC 2.7.1.24). Genes: coaE (BN1221_02431c, A0A0G4JVL5)
  3'-dephospho-CoA + ATP = ADP + CoA + H(+) [RHEA:18245]
